Organism: Parasutterella excrementihominis YIT 11859. Proteins placed by automatic annotation (unreviewed entries).

Member: D-alanine--D-alanine ligase (EC 6.3.2.4). Genes: ddl (HMPREF9439_02356, F3QN26)
  2 D-alanine + ATP = D-alanyl-D-alanine + ADP + phosphate + H(+) [RHEA:11224]
Member: UDP-N-acetylmuramate dehydrogenase (EC 1.3.1.98). Genes: murB (HMPREF9439_02249, F3QMS0)
  UDP-N-acetyl-alpha-D-muramate + NADP(+) = UDP-N-acetyl-3-O-(1-carboxyvinyl)-alpha-D-glucosamine + NADPH + H(+) [RHEA:12248]
Member: glutamate racemase (EC 5.1.1.3). Genes: murI (HMPREF9439_00446, F3QHP9)
  L-glutamate = D-glutamate [RHEA:12813]
Member: UDP-N-acetylmuramoyl-L-alanine--D-glutamate ligase (EC 6.3.2.9). Genes: murD (HMPREF9439_02360, F3QN30)
  UDP-N-acetyl-alpha-D-muramoyl-L-alanine + D-glutamate + ATP = UDP-N-acetyl-alpha-D-muramoyl-L-alanyl-D-glutamate + ADP + phosphate + H(+) [RHEA:16429]
Member: UDP-N-acetylglucosamine 1-carboxyvinyltransferase (EC 2.5.1.7). Genes: murA (HMPREF9439_01880, F3QLQ7)
  phosphoenolpyruvate + UDP-N-acetyl-alpha-D-glucosamine = UDP-N-acetyl-3-O-(1-carboxyvinyl)-alpha-D-glucosamine + phosphate [RHEA:18681]
Member: UDP-N-acetylmuramate--L-alanine ligase (EC 6.3.2.8). Genes: murC (HMPREF9439_02357, F3QN27)
  UDP-N-acetyl-alpha-D-muramate + L-alanine + ATP = UDP-N-acetyl-alpha-D-muramoyl-L-alanine + ADP + phosphate + H(+) [RHEA:23372]
Member: UDP-N-acetylmuramoyl-L-alanyl-D-glutamate--2,6-diaminopimelate ligase (EC 6.3.2.13). Genes: murE (HMPREF9439_02363, F3QN33)
  UDP-N-acetyl-alpha-D-muramoyl-L-alanyl-D-glutamate + meso-2,6-diaminopimelate + ATP = UDP-N-acetyl-alpha-D-muramoyl-L-alanyl-gamma-D-glutamyl-meso-2,6-diaminopimelate + ADP + phosphate + H(+) [RHEA:23676]
Member: peptidoglycan glycosyltransferase (EC 2.4.99.28). Genes: mrdB (HMPREF9439_00345, F3QHF2), mtgA (HMPREF9439_01999, F3QM23), ftsW (HMPREF9439_02359, F3QN29), HMPREF9439_02439 (F3QNA8)
  [GlcNAc-(1->4)-Mur2Ac(oyl-L-Ala-gamma-D-Glu-L-Lys-D-Ala-D-Ala)](n)-di-trans,octa-cis-undecaprenyl diphosphate + beta-D-GlcNAc-(1->4)-Mur2Ac(oyl-L-Ala-gamma-D-Glu-L-Lys-D-Ala-D-Ala)-di-trans,octa-cis-undecaprenyl diphosphate = [GlcNAc-(1->4)-Mur2Ac(oyl-L-Ala-gamma-D-Glu-L-Lys-D-Ala-D-Ala)](n+1)-di-trans,octa-cis-undecaprenyl diphosphate + di-trans,octa-cis-undecaprenyl diphosphate + H(+) [RHEA:23708]
Member: UDP-N-acetylmuramoyl-tripeptide--D-alanyl-D-alanine ligase (EC 6.3.2.10). Genes: murF (HMPREF9439_02362, F3QN32)
  D-alanyl-D-alanine + UDP-N-acetyl-alpha-D-muramoyl-L-alanyl-gamma-D-glutamyl-meso-2,6-diaminopimelate + ATP = UDP-N-acetyl-alpha-D-muramoyl-L-alanyl-gamma-D-glutamyl-meso-2,6-diaminopimeloyl-D-alanyl-D-alanine + ADP + phosphate + H(+) [RHEA:28374]
Member: phospho-N-acetylmuramoyl-pentapeptide-transferase (EC 2.7.8.13). Genes: mraY (HMPREF9439_02361, F3QN31)
  UDP-N-acetyl-alpha-D-muramoyl-L-alanyl-gamma-D-glutamyl-meso-2,6-diaminopimeloyl-D-alanyl-D-alanine + di-trans,octa-cis-undecaprenyl phosphate = di-trans,octa-cis-undecaprenyl diphospho-N-acetyl-alpha-D-muramoyl-L-alanyl-D-glutamyl-meso-2,6-diaminopimeloyl-D-alanyl-D-alanine + UMP [RHEA:28386]
Member: undecaprenyldiphospho-muramoylpentapeptide beta-N-acetylglucosaminyltransferase (EC 2.4.1.227). Genes: murG (HMPREF9439_02358, F3QN28)
  di-trans,octa-cis-undecaprenyl diphospho-N-acetyl-alpha-D-muramoyl-L-alanyl-D-glutamyl-meso-2,6-diaminopimeloyl-D-alanyl-D-alanine + UDP-N-acetyl-alpha-D-glucosamine = di-trans,octa-cis-undecaprenyl diphospho-[N-acetyl-alpha-D-glucosaminyl-(1->4)]-N-acetyl-alpha-D-muramoyl-L-alanyl-D-glutamyl-meso-2,6-diaminopimeloyl-D-alanyl-D-alanine + UDP + H(+) [RHEA:31227]
Other members. Genes: mrdA (HMPREF9439_00346, F3QHF3), murJ (HMPREF9439_02240, F3QMR1)

Pathway: peptidoglycan biosynthesis (cell wall biogenesis) in Parasutterella excrementihominis YIT 11859.
